One subsystem of EMBL GEMs Pontibacter chinhatensis LP51, a genome-scale metabolic model of Pontibacter chinhatensis LP51: 5 reactions and 4 genes.
The model file names no subsystems; reactions are grouped by the subsystem or pathway that their identifiers have in BiGG, VMH, KEGG or MetaCyc, so a group may be only a fragment of its pathway.

reaction | equation | compartment | EC | gene rule | PMID
4 Hydroxyphenylpyruvateoxygen oxidoreductase | 3-(4-Hydroxyphenyl)pyruvate + O2 -> CO2 + Homogentisate | cytosol | 1.13.11.27 | WP_092099212.1 | -
Homogentisateoxygen 1 2 oxidoreductase  decyclizing | O2 + Homogentisate -> H+ + 4 Maleylacetoacetate | cytosol | 1.13.11.5 | WP_092100471.1 | -
Maleylacetoacetate isomerase | 4 Maleylacetoacetate -> 4 Fumarylacetoacetate | cytosol | 5.2.1.2 | - | -
Fumarylacetoacetase | H2O + 4 Fumarylacetoacetate -> Acetoacetate + Fumarate + H+ | cytosol | 3.7.1.2 | WP_092100285.1 | -
2-hydroxyhepta-2,4-diene-1,7-dioate isomerase | 2-Hydroxyhepta-2-4-dienedioate <-> 2-Oxohept-3-ene-1,7-dioate | cytosol | - | WP_092099812.1 | -

Genes: WP_092099212.1, WP_092100285.1, WP_092100471.1, WP_092099812.1

Subsystem: Tyrosine metabolism